Organism: Mus musculus (translated from human by orthology)

Regulation collected from pathway and interaction resources:
Ar (Androgen receptor) regulates transcription of [this gene product] [HTRIdb; PMID 20610535]
Binding partners, no direction known: Ikbkg [InnateDB, Lit-BM-17; PMID 20098747]

Target: Tcp11
Identifier: B2KF24